Pathway: Protein export - Exiguobacterium mexicanum
KEGG pathway emex03060
Organism: Exiguobacterium mexicanum (Prokaryotes > Bacteria > Bacilli > Exiguobacterium)
Genes are placed on KEGG's reference pathway by orthology. The organism may not use every step.
Only part of this genome's gene assignments is listed here.
Class: Genetic Information Processing > Folding, sorting and degradation

The protein export is the active transport of proteins from the cytoplasm to the exterior of the cell, or to the periplasmic compartment in Gram-negative bacteria. The sec dependent pathway is the general protein export system that transports newly synthesized proteins into or across the cell membrane. The translocation channel is formed from a conserved trimeric membrane protein complex, called the Sec61/SecY complex. The twin-arginine translocation (Tat) pathway is another protein transport system that transports folded proteins in bacteria, archaea, and chloroplasts. Many Tat systems comprise three functionally different membrane proteins, TatA, TatB, and TatC, but TatA and TatE seem to have overlapping functions, with TatA having by far the more important role.

Genes:
- arsA (ACNOIU_03710): arsenite/tail-anchored protein-transporting ATPase [K01551; EC 7.3.2.7, 7.3.-.-]
- secA (ACNOIU_04350): preprotein translocase subunit SecA [K03070; EC 7.4.2.8]
- secE (ACNOIU_00565): preprotein translocase subunit SecE [K03073]
- secG (ACNOIU_04580): preprotein translocase subunit SecG [K03075]
- secY (ACNOIU_00740): preprotein translocase subunit SecY [K03076]
- lepB (ACNOIU_09510): signal peptidase I [K03100; EC 3.4.21.89]
- lspA (ACNOIU_09760): signal peptidase II [K03101; EC 3.4.23.36]
- ffh (ACNOIU_09535): signal recognition particle subunit SRP54 [K03106; EC 3.6.5.4]
- ftsY (ACNOIU_09545): fused signal recognition particle receptor [K03110]
- tatC (ACNOIU_13535): sec-independent protein translocase protein TatC [K03118]
- yajC (ACNOIU_10535): preprotein translocase subunit YajC [K03210]
- yidC (ACNOIU_15475): YidC/Oxa1 family membrane protein insertase [K03217]
- secD (ACNOIU_10520): SecD/SecF fusion protein [K12257]
